MapMan bin: Carbohydrate metabolism > sucrose metabolism > degradation > invertase activities > acid beta-fructofuranosidase (CWIN)
Species: Acer truncatum
Database: MapMan bin assignment (PLAZA 5.0)
Identifier: 3.1.4.1.1
Parent bin: Carbohydrate metabolism > sucrose metabolism > degradation > invertase activities

Genes assigned to this bin (5):
Atru.chr1.3730 Atru.chr1.3731 Atru.chr1.3734 Atru.chr6.327 Atru.chr7.1094
